A KEGG organism pathway
Organism: Saccharophagus degradans (Prokaryotes > Bacteria > other Gammaproteobacteria > Saccharophagus)
Genes are placed on KEGG's reference pathway by orthology. The organism may not use every step.

Reaction sequence 1
1) UDP-glucose => UDP-glucuronate. UDP-glucose + H2O + 2 NAD+ <=> UDP-glucuronate + 2 NADH + 2 H+ (R00286, EC 1.1.1.22). Catalysed by UDPglucose 6-dehydrogenase: Sde_2115.
2) UDP-glucuronate <=> UDP-D-galacturonate (R01385, EC 5.1.3.6). Catalysed by UDP-glucuronate 4-epimerase: Sde_0618.

Further reactions
beta-D-Glucuronoside => D-Glucuronate. H2O + beta-D-Glucuronoside <=> D-Glucuronate + Alcohol (R01478, EC 3.2.1.31). Catalysed by beta-glucuronidase: gly2D (Sde_2632).
L-Ribulose 5-phosphate <=> D-Xylulose 5-phosphate (R05850, EC 5.1.3.4). Catalysed by L-ribulose-5-phosphate 4-epimerase: Sde_0773.

Name of this pathway: Ascorbate and aldarate metabolism - Saccharophagus degradans
KEGG pathway sde00053
Class: Metabolism > Carbohydrate metabolism

Modules complete in this genome
UDP-GlcA/GalA biosynthesis, UDP-Glc => UDP-GlcA => UDP-GalA (M00999)
